RHOJ: predicted functional interactions
Reactome functional interaction network. Organism: Homo sapiens.

RHOJ has a predicted functional interaction (classifier score) with ACVR1B (0.90), ACVRL1 (0.89), ARHGEF15 (0.94), ARHGEF7 (0.90), ATP2C1 (0.89), BMPR1A (0.91), BRSK2 (0.92), CDC42BPB (0.91), CDC42EP4 (0.90), DAAM1 (0.89), DAB2IP (0.92), FCHO2 (0.89), FLT4 (0.89), FMNL1 (0.91), FNBP1 (0.91), FNBP1L (0.94), GNAI2 (0.89), GNAI3 (0.89), IQGAP1 (0.94), IQGAP2 (0.94), MEOX2 (0.89), MINK1 (0.91), PACSIN2 (0.89), PACSIN3 (0.89), PAK2 (0.96), PAK4 (0.95), PAK5 (0.95), PHACTR4 (0.89), PIP5K1A (0.89), PIP5K1C (0.89), PKN2 (0.92), PRKCI (0.95), RAB18 (0.92), RAB1A (0.92), RAB5C (0.92), RAB7A (0.92), RAC1 (0.89), RAP1B (0.95), RASA3 (0.93), RASAL2 (0.92), RHOA (0.98), RHOB (0.92), RHOD (0.93), RHOF (0.92), RRAS2 (0.95), SYDE1 (0.90), TIE1 (0.89), TRIP10 (0.91), YWHAE (0.89).